Lysine biosynthesis in Arsenicibacter rosenii SM 1
Subsystem of EMBL GEMs Arsenicibacter rosenii SM 1, a genome-scale metabolic model of Arsenicibacter rosenii SM 1. It holds 4 reactions and 3 genes.
The model file names no subsystems; reactions are grouped by the subsystem or pathway that their identifiers have in BiGG, VMH, KEGG or MetaCyc, so a group may be only a fragment of its pathway.

reaction | equation | compartment | EC | gene rule | PMID
DHDPRx_r: Dihydrodipicolinate reductase (NADH) reversible | 2,3-Dihydrodipicolinate + H+ + NADH <=> NAD+ + 2,3,4,5-Tetrahydrodipicolinate | cytosol | 1.3.1.26 | WP_071504008.1 | -
THPAT: L-2,3,4,5-tetrahydrodipicolinate N2-acetyltransferase | Acetyl-CoA + H2O + 2,3,4,5-Tetrahydrodipicolinate => CoA + N-Acetyl-L-2-amino-6-oxopimelate | cytosol | 2.3.1.89 | WP_071501383.1 | -
ADAPAT: E N-acetyl-L,L-diaminopimelate aminotransferase | L-Glutamate + N-Acetyl-L-2-amino-6-oxopimelate <=> 2-Oxoglutarate + N6-Acetyl-LL-2,6-diaminoheptanedioate | cytosol | 2.6.1.- | WP_071502908.1 | -
DAPDA: N-acetyl-L,L-diaminopimelate deacetylase | H2O + N6-Acetyl-LL-2,6-diaminoheptanedioate <=> LL-2,6-Diaminoheptanedioate + Acetate | cytosol | 3.5.1.47 | - | -

Genes: WP_071502908.1, WP_071504008.1, WP_071501383.1